Na+-translocating Fd:NADH oxidoreductase in Serratia marcescens sub marcescens Db11

Genome GCF_000513215.1 (Gammaproteobacteria); 6 of 6 orthologous groups present.

- RnfA, Na+-translocating ferredoxin:NAD+ oxidoreductase RNF, RnfA subunit (COG4657; EC 7.2.1.2): SMDB11_RS07530 (WP_004938443.1, 193 aa)
  2 reduced [2Fe-2S]-[ferredoxin] + Na(+)(in) + NAD(+) + H(+) = 2 oxidized [2Fe-2S]-[ferredoxin] + Na(+)(out) + NADH
- RnfB, Na+-translocating ferredoxin:NAD+ oxidoreductase RNF, RnfB subunit (COG2878; EC 7.2.1.2): SMDB11_RS07525 (WP_004938428.1, 190 aa)
  2 reduced [2Fe-2S]-[ferredoxin] + Na(+)(in) + NAD(+) + H(+) = 2 oxidized [2Fe-2S]-[ferredoxin] + Na(+)(out) + NADH
- RnfC, Na+-translocating ferredoxin:NAD+ oxidoreductase  RNF, RnfC subunit (COG4656; EC 7.2.1.2): SMDB11_RS07520 (WP_025302686.1, 802 aa)
  2 reduced [2Fe-2S]-[ferredoxin] + Na(+)(in) + NAD(+) + H(+) = 2 oxidized [2Fe-2S]-[ferredoxin] + Na(+)(out) + NADH
- RnfD, Na+-translocating ferredoxin:NAD+ oxidoreductase  RNF, RnfD subunit (COG4658; EC 7.2.1.2): SMDB11_RS07510 (WP_025302684.1, 361 aa)
  2 reduced [2Fe-2S]-[ferredoxin] + Na(+)(in) + NAD(+) + H(+) = 2 oxidized [2Fe-2S]-[ferredoxin] + Na(+)(out) + NADH
- RnfE, Na+-translocating ferredoxin:NAD+ oxidoreductase  RNF, RnfE subunit (COG4660; EC 7.2.1.2): SMDB11_RS07500 (WP_025302682.1, 232 aa)
  2 reduced [2Fe-2S]-[ferredoxin] + Na(+)(in) + NAD(+) + H(+) = 2 oxidized [2Fe-2S]-[ferredoxin] + Na(+)(out) + NADH
- RnfG, Na+-translocating ferredoxin:NAD+ oxidoreductase RNF, RnfG subunit (COG4659; EC 7.2.1.2): SMDB11_RS07505 (WP_025302683.1, 209 aa)
  2 reduced [2Fe-2S]-[ferredoxin] + Na(+)(in) + NAD(+) + H(+) = 2 oxidized [2Fe-2S]-[ferredoxin] + Na(+)(out) + NADH
